Mureine biosynthesis in Mycetohabitans rhizoxinica HKI 454

Genome GCF_000198775.1 (Betaproteobacteria); 10 of 11 orthologous groups present.

- MurA, UDP-N-acetylglucosamine enolpyruvyl transferase (COG0766; EC 2.5.1.7): RBRH_RS04745 (WP_049786363.1, 438 aa)
  phosphoenolpyruvate + UDP-N-acetyl-alpha-D-glucosamine = UDP-N-acetyl-3-O-(1-carboxyvinyl)-alpha-D-glucosamine + phosphate
- MurB, UDP-N-acetylmuramate dehydrogenase (COG0812; 1.3.1.98): RBRH_RS02005 (WP_041754034.1, 349 aa)
  UDP-N-acetyl-alpha-D-muramate + NADP(+) = UDP-N-acetyl-3-O-(1-carboxyvinyl)-alpha-D-glucosamine + NADPH + H(+)
- MurC, UDP-N-acetylmuramate-alanine ligase (COG0773; EC 6.3.2.8): RBRH_RS01295 (WP_041752987.1, 463 aa)
  UDP-N-acetyl-alpha-D-muramate + L-alanine + ATP = UDP-N-acetyl-alpha-D-muramoyl-L-alanine + ADP + phosphate + H(+)
- MurD, UDP-N-acetylmuramoylalanine-D-glutamate ligase (COG0771; EC 6.3.2.9): RBRH_RS01280 (WP_013434073.1, 505 aa)
  UDP-N-acetyl-alpha-D-muramoyl-L-alanine + D-glutamate + ATP = UDP-N-acetyl-alpha-D-muramoyl-L-alanyl-D-glutamate + ADP + phosphate + H(+)
- MurE, UDP-N-acetylmuramyl tripeptide synthase (COG0769; EC 6.3.2.13): RBRH_RS01265 (WP_013434070.1, 510 aa)
  UDP-N-acetyl-alpha-D-muramoyl-L-alanyl-D-glutamate + meso-2,6-diaminopimelate + ATP = UDP-N-acetyl-alpha-D-muramoyl-L-alanyl-gamma-D-glutamyl-meso-2,6-diaminopimelate + ADP + phosphate + H(+)
- MurF, UDP-N-acetylmuramyl pentapeptide synthase (COG0770; EC 6.3.2.10): RBRH_RS01270 (WP_013434071.1, 476 aa)
  UDP-N-acetyl-alpha-D-muramoyl-L-alanyl-gamma-D-glutamyl-L-lysine + D-alanyl-D-alanine + ATP = UDP-N-acetyl-alpha-D-muramoyl-L-alanyl-gamma-D-glutamyl-L-lysyl-D-alanyl-D-alanine + ADP + phosphate + H(+)
- Rfe, UDP-N-acetylmuramyl pentapeptide phosphotransferase/UDP-N-acetylglucosamine-1-phosphate transferase (COG0472; EC 2.7.8.13): RBRH_RS01275 (WP_041752985.1, 389 aa), RBRH_RS09855 (WP_013436085.1, 366 aa), RBRH_RS09875 (WP_232509366.1, 331 aa)
  UDP-N-acetyl-alpha-D-muramoyl-L-alanyl-gamma-D-glutamyl-L-lysyl-D-alanyl-D-alanine + di-trans,octa-cis-undecaprenyl phosphate = Mur2Ac(oyl-L-Ala-gamma-D-Glu-L-Lys-D-Ala-D-Ala)-di-trans,octa-cis-undecaprenyl diphosphate + UMP
- MurG, UDP-N-acetylglucosamine:LPS N-acetylglucosamine transferase (COG0707; EC 2.4.1.227): RBRH_RS01290 (WP_013434075.1, 376 aa)
  Mur2Ac(oyl-L-Ala-gamma-D-Glu-L-Lys-D-Ala-D-Ala)-di-trans,octa-cis-undecaprenyl diphosphate + UDP-N-acetyl-alpha-D-glucosamine = beta-D-GlcNAc-(1->4)-Mur2Ac(oyl-L-Ala-gamma-D-Glu-L-Lys-D-Ala-D-Ala)-di-trans,octa-cis-undecaprenyl diphosphate + UDP + H(+)
- DdlA, D-alanine-D-alanine ligase (COG1181; EC 6.3.2.4): RBRH_RS01300 (WP_041753997.1, 313 aa)
  2 D-alanine + ATP = D-alanyl-D-alanine + ADP + phosphate + H(+)
- Alr, Alanine racemase (COG0787; EC 5.1.1.1): RBRH_RS13660 (WP_013428669.1, 356 aa)
  L-alanine = D-alanine
Not found in this genome: MurI (COG0796)
